Pathway: Cutin, suberine and wax biosynthesis - Acinetobacter corruptisaponis
KEGG pathway acot00073
Organism: Acinetobacter corruptisaponis (Prokaryotes > Bacteria > other Gammaproteobacteria > Acinetobacter)
The steps and any description are KEGG's general ones. This genome's genes are matched to them by orthology.
Only part of this genome's gene assignments is listed here.
Class: Metabolism > Lipid metabolism

Reactions:
* Long-chain acyl-CoA => Long-chain aldehyde. Long-chain aldehyde + CoA + NADP+ <=> Long-chain acyl-CoA + NADPH + H+ (R02620, EC 1.2.1.-). Catalysed by fatty acyl-CoA reductase: QLH32_12245.
